CMP-3-deoxy-D-manno-octulosonate biosynthesis in Chitinophaga niabensis

Class: Nucleotide-sugar biosynthesis. Proteins placed by automatic annotation (unreviewed entries).

Sub-pathway: CMP-3-deoxy-D-manno-octulosonate from 3-deoxy-D-manno-octulosonate and CTP
Step 1 of 1: 3-deoxy-manno-octulosonate cytidylyltransferase (EC 2.7.7.38). Genes: kdsB (SAMN04488055_4299, A0A1N6JR71)
  3-deoxy-alpha-D-manno-oct-2-ulosonate + CTP = CMP-3-deoxy-beta-D-manno-octulosonate + diphosphate [RHEA:23448]
